A KEGG organism pathway
Organism: Paludibaculum fermentans (Prokaryotes > Bacteria > Acidobacteriota > Paludibaculum)
Genes are placed on KEGG's reference pathway by orthology. The organism may not use every step.

[Reaction sequence 1]
1) L-Glutamyl-tRNA(Glu) => (S)-4-Amino-5-oxopentanoate. L-Glutamyl-tRNA(Glu) + NADPH + H+ <=> (S)-4-Amino-5-oxopentanoate + tRNA(Glu) + NADP+ (R04109, EC 1.2.1.70). Catalysed by glutamyl-tRNA reductase: IRI77_03825.
2) (S)-4-Amino-5-oxopentanoate => 5-Aminolevulinate. 5-Aminolevulinate <=> (S)-4-Amino-5-oxopentanoate (R02272, EC 5.4.3.8). Catalysed by glutamate-1-semialdehyde 2,1-aminomutase: IRI77_00095, hemL (IRI77_11265).
3) 5-Aminolevulinate => Porphobilinogen. 2 5-Aminolevulinate <=> Porphobilinogen + 2 H2O (R00036, EC 4.2.1.24). Catalysed by porphobilinogen synthase: hemB (IRI77_07450).
4) Porphobilinogen => Hydroxymethylbilane. 4 Porphobilinogen + H2O <=> Hydroxymethylbilane + 4 Ammonia (R00084, EC 2.5.1.61). Catalysed by hydroxymethylbilane synthase: hemC (IRI77_03830).
5) Hydroxymethylbilane => Uroporphyrinogen III. Hydroxymethylbilane <=> Uroporphyrinogen III + H2O (R03165, EC 4.2.1.75). Catalysed by uroporphyrinogen-III synthase: IRI77_17815.
6) Uroporphyrinogen III => Coproporphyrinogen III. Uroporphyrinogen III <=> Coproporphyrinogen III + 4 CO2 (R03197, EC 4.1.1.37). Catalysed by uroporphyrinogen decarboxylase: IRI77_37320, IRI77_11985, IRI77_18640, hemE (IRI77_24550).
7) Coproporphyrinogen III => Coproporphyrin III. Coproporphyrinogen III + 3 Oxygen <=> Coproporphyrin III + 3 Hydrogen peroxide (R04178, EC 1.3.3.15). Catalysed by protoporphyrinogen/coproporphyrinogen III oxidase: hemG (IRI77_24555).
8) Coproporphyrin III => Fe-coproporphyrin III. Fe-coproporphyrin III + 2 H+ <=> Coproporphyrin III + Fe2+ (R11329, EC 4.99.1.9). Catalysed by protoporphyrin/coproporphyrin ferrochelatase: IRI77_25090.
9) Fe-coproporphyrin III => Heme. Fe-coproporphyrin III + 2 Hydrogen peroxide <=> Heme + 2 CO2 + 4 H2O (R11522, EC 1.3.98.5). Catalysed by hydrogen peroxide-dependent heme synthase: IRI77_25065.

[Reaction sequence 2 (genes listed for only part of it)]
1) L-Glutamate => L-Glutamyl-tRNA(Glu). tRNA(Glu) + L-Glutamate + ATP <=> L-Glutamyl-tRNA(Glu) + Diphosphate + AMP (R05578, EC 6.1.1.17). Catalysed by glutamyl-tRNA synthetase: IRI77_31345.
2) L-Glutamyl-tRNA(Glu) => (S)-4-Amino-5-oxopentanoate. Reaction R04109 (IRI77_03825), as in step 1 of reaction sequence 1.
3) (S)-4-Amino-5-oxopentanoate => 5-Aminolevulinate. Reaction R02272 (IRI77_00095, hemL), as in step 2 of reaction sequence 1.
4) 5-Aminolevulinate => Porphobilinogen. Reaction R00036 (hemB), as in step 3 of reaction sequence 1.
5) Porphobilinogen => Hydroxymethylbilane. Reaction R00084 (hemC), as in step 4 of reaction sequence 1.
6) Hydroxymethylbilane => Uroporphyrinogen III. Reaction R03165 (IRI77_17815), as in step 5 of reaction sequence 1.
7) Uroporphyrinogen III => Coproporphyrinogen III. Reaction R03197 (IRI77_37320, IRI77_11985, IRI77_18640, hemE), as in step 6 of reaction sequence 1.
8) Coproporphyrinogen III => Protoporphyrinogen IX. Reaction R03220 or R06895. No gene is listed for this step.
9) Protoporphyrinogen IX => Protoporphyrin. Protoporphyrinogen IX + 3 Oxygen <=> Protoporphyrin + 3 Hydrogen peroxide (R03222, EC 1.3.3.4). Catalysed by protoporphyrinogen/coproporphyrinogen III oxidase: hemG.
10) Protoporphyrin => Heme. Protoporphyrin + Fe2+ <=> Heme + 2 H+ (R00310, EC 4.98.1.1). Catalysed by protoporphyrin/coproporphyrin ferrochelatase: IRI77_25090.

[Reaction sequence 3 (genes listed for only part of it)]
1) L-Glutamyl-tRNA(Glu) => (S)-4-Amino-5-oxopentanoate. Reaction R04109 (IRI77_03825), as in step 1 of reaction sequence 1.
2) (S)-4-Amino-5-oxopentanoate => 5-Aminolevulinate. Reaction R02272 (IRI77_00095, hemL), as in step 2 of reaction sequence 1.
3) 5-Aminolevulinate => Porphobilinogen. Reaction R00036 (hemB), as in step 3 of reaction sequence 1.
4) Porphobilinogen => Hydroxymethylbilane. Reaction R00084 (hemC), as in step 4 of reaction sequence 1.
5) Hydroxymethylbilane => Uroporphyrinogen III. Reaction R03165 (IRI77_17815), as in step 5 of reaction sequence 1.
6) Uroporphyrinogen III => Precorrin 2. 2 S-Adenosyl-L-methionine + Uroporphyrinogen III <=> 2 S-Adenosyl-L-homocysteine + Precorrin 2 (R03194, EC 2.1.1.107). Catalysed by uroporphyrin-III C-methyltransferase: cobA (IRI77_17810), cobA (IRI77_24820).
7) Precorrin 2 => Sirohydrochlorin. Precorrin 2 + NAD+ <=> Sirohydrochlorin + NADH + H+ (R03947, EC 1.3.1.76). Catalysed by precorrin-2 dehydrogenase: IRI77_17820.
8) Sirohydrochlorin => Siroheme. Reaction R02864. No gene is listed for this step.

[Reaction sequence 4 (genes listed for only part of it)]
1) Cob(II)yrinate a,c diamide => Adenosyl cobyrinate a,c diamide. 2 ATP + 2 Cob(II)yrinate a,c diamide + [Reduced NADPH---hemoprotein reductase] <=> 2 Triphosphate + 2 Adenosyl cobyrinate a,c diamide + [Oxidized NADPH---hemoprotein reductase] (R12184, EC 2.5.1.17). Catalysed by cob(I)alamin adenosyltransferase: IRI77_23655.
2) Adenosyl cobyrinate a,c diamide => Adenosyl cobyrinate hexaamide. Adenosyl cobyrinate a,c diamide + 4 L-Glutamine + 4 ATP + 4 H2O <=> Adenosyl cobyrinate hexaamide + 4 L-Glutamate + 4 Orthophosphate + 4 ADP (R05225, EC 6.3.5.10). Catalysed by adenosylcobyric acid synthase: IRI77_22185.
3) Adenosyl cobyrinate hexaamide => Adenosyl cobinamide. Reaction R07302. No gene is listed for this step.
4) Adenosyl cobinamide => Adenosyl cobinamide phosphate. Adenosyl cobinamide + ATP <=> Adenosyl cobinamide phosphate + ADP (R05221, EC 2.7.1.156). Catalysed by adenosylcobinamide kinase / adenosylcobinamide-phosphate guanylyltransferase: IRI77_10120. Alternatively: Adenosyl cobinamide + GTP <=> Adenosyl cobinamide phosphate + GDP (R06558, EC 2.7.1.156). Catalysed by adenosylcobinamide kinase / adenosylcobinamide-phosphate guanylyltransferase: IRI77_10120.
5) Adenosyl cobinamide phosphate => Adenosine-GDP-cobinamide. Adenosyl cobinamide phosphate + GTP <=> Adenosine-GDP-cobinamide + Diphosphate (R05222, EC 2.7.7.62). Catalysed by adenosylcobinamide kinase / adenosylcobinamide-phosphate guanylyltransferase: IRI77_10120.
6) New starting compound: Dimethylbenzimidazole => N1-(5-Phospho-alpha-D-ribosyl)-5,6-dimethylbenzimidazole. Nicotinate D-ribonucleotide + Dimethylbenzimidazole <=> Nicotinate + N1-(5-Phospho-alpha-D-ribosyl)-5,6-dimethylbenzimidazole + H+ (R04148, EC 2.4.2.21). Catalysed by nicotinate-nucleotide--dimethylbenzimidazole phosphoribosyltransferase: IRI77_10125.
7) N1-(5-Phospho-alpha-D-ribosyl)-5,6-dimethylbenzimidazole => alpha-Ribazole. Reaction R04594. No gene is listed for this step.
8) Adenosine-GDP-cobinamide + alpha-Ribazole => Cobamide coenzyme. Reaction R05223. No gene is listed for this step.

[Further reactions]
* Fe-coproporphyrin III => Heme. Fe-coproporphyrin III + 2 S-Adenosyl-L-methionine <=> Heme + 2 CO2 + 2 5'-Deoxyadenosine + 2 L-Methionine (R12002, EC 1.3.98.6). Catalysed by AdoMet-dependent heme synthase: IRI77_13125, IRI77_16610, IRI77_26475.
* Cob(I)yrinate a,c diamide => Adenosyl cobyrinate a,c diamide. Cob(I)yrinate a,c diamide + ATP <=> Adenosyl cobyrinate a,c diamide + Triphosphate (R05220, EC 2.5.1.17). Catalysed by cob(I)alamin adenosyltransferase: IRI77_23655.
* Uroporphyrinogen I => Coproporphyrinogen I. Uroporphyrinogen I <=> Coproporphyrinogen I + 4 CO2 (R04972, EC 4.1.1.37). Catalysed by uroporphyrinogen decarboxylase: IRI77_37320, IRI77_11985, IRI77_18640, hemE.
* Protoporphyrin => Magnesium protoporphyrin. ATP + Protoporphyrin + Magnesium cation + H2O <=> ADP + Orthophosphate + Magnesium protoporphyrin + 2 H+ (R03877, EC 6.6.1.1). Catalysed by magnesium chelatase subunit I: IRI77_00980.
* Fe2+ => Fe3+. Oxygen + 4 Fe2+ + 4 H+ <=> 4 Fe3+ + 2 H2O (R00078, EC 1.16.3.1). Catalysed by bacterioferritin: IRI77_03525, bfr (IRI77_30695).
* Bilirubin beta-diglucuronide => D-Urobilinogen. Bilirubin beta-diglucuronide + 2 H2O + 3 Reduced acceptor <=> D-Urobilinogen + 2 D-Glucuronate + 3 Acceptor (R04979, EC 3.2.1.31). Catalysed by beta-glucuronidase: IRI77_03170.
* Heme => Heme O. Heme + H2O + trans,trans-Farnesyl diphosphate <=> Heme O + Diphosphate (R07411, EC 2.5.1.141). Catalysed by heme o synthase: cyoE (IRI77_19555).
* Heme O => Heme A. Heme O + H2O + 2 Acceptor <=> Heme A + 2 Reduced acceptor (R07412, EC 1.17.99.9). Catalysed by heme a synthase: IRI77_21005.
* Cob(I)alamin => Cobamide coenzyme. ATP + Cob(I)alamin <=> Triphosphate + Cobamide coenzyme (R01492, EC 2.5.1.17). Catalysed by cob(I)alamin adenosyltransferase: IRI77_23655.
* L-Threonine O-3-phosphate => D-1-Aminopropan-2-ol O-phosphate. L-Threonine O-3-phosphate <=> D-1-Aminopropan-2-ol O-phosphate + CO2 (R06530, EC 4.1.1.81). Catalysed by threonine-phosphate decarboxylase: IRI77_10100.
* Cobinamide => Adenosyl cobinamide. ATP + Cobinamide <=> Triphosphate + Adenosyl cobinamide (R07268, EC 2.5.1.17). Catalysed by cob(I)alamin adenosyltransferase: IRI77_23655.

Name of this pathway: Porphyrin metabolism - Paludibaculum fermentans
KEGG pathway pfer00860
Class: Metabolism > Metabolism of cofactors and vitamins

[Modules complete in this genome]
* Heme biosynthesis, bacteria, glutamyl-tRNA => coproporphyrin III => heme (M00926)
